# Aminoacyl-tRNA biosynthesis - Caldicellulosiruptor changbaiensis
KEGG pathway ccha00970
Organism: Caldicellulosiruptor changbaiensis (Prokaryotes > Bacteria > other Bacillota > Caldicellulosiruptor)
Derived from the reference map by orthology, which does not show that the pathway is active here.
Class: Genetic Information Processing > Translation

## Reactions
  L-Asparaginyl-tRNA(Asn) => L-Aspartyl-tRNA(Asn). L-Asparaginyl-tRNA(Asn) + L-Glutamate + Orthophosphate + ADP <=> L-Aspartyl-tRNA(Asn) + L-Glutamine + ATP + H2O (R04212, EC 6.3.5.6). Catalysed by aspartyl-tRNA(Asn)/glutamyl-tRNA(Gln) amidotransferase subunit A: gatA (ELD05_10350); aspartyl-tRNA(Asn)/glutamyl-tRNA(Gln) amidotransferase subunit B: gatB (ELD05_10345); aspartyl-tRNA(Asn)/glutamyl-tRNA(Gln) amidotransferase subunit C: gatC (ELD05_10355).
  L-Glutamate => L-Glutamyl-tRNA(Gln). ATP + L-Glutamate + tRNA(Gln) <=> AMP + Diphosphate + L-Glutamyl-tRNA(Gln) (R03651, EC 6.1.1.24). Catalysed by nondiscriminating glutamyl-tRNA synthetase: ELD05_11380.
  Glutaminyl-tRNA => L-Glutamyl-tRNA(Gln). Glutaminyl-tRNA + L-Glutamate + Orthophosphate + ADP <=> L-Glutamyl-tRNA(Gln) + L-Glutamine + ATP + H2O (R03905, EC 6.3.5.7). Catalysed by aspartyl-tRNA(Asn)/glutamyl-tRNA(Gln) amidotransferase subunit A: gatA; aspartyl-tRNA(Asn)/glutamyl-tRNA(Gln) amidotransferase subunit B: gatB; aspartyl-tRNA(Asn)/glutamyl-tRNA(Gln) amidotransferase subunit C: gatC.
  L-Glutamate => L-Glutamyl-tRNA(Glu). tRNA(Glu) + L-Glutamate + ATP <=> L-Glutamyl-tRNA(Glu) + Diphosphate + AMP (R05578, EC 6.1.1.17, 6.1.1.24). Catalysed by glutamyl-tRNA synthetase: ELD05_05230; nondiscriminating glutamyl-tRNA synthetase: ELD05_11380.

## Other genes on the map
  ELD05_01410: tRNA-Ala [K14218]
  ELD05_04870: tRNA-Ala [K14218]
  ELD05_04065: tRNA-Arg [K14219]
  ELD05_04305: tRNA-Arg [K14219]
  ELD05_09770: tRNA-Arg [K14219]
  ELD05_12255: tRNA-Arg [K14219]
  ELD05_04125: tRNA-Asn [K14220]
  ELD05_10385: tRNA-Asp [K14221]
  ELD05_10370: tRNA-Cys [K14222]
  ELD05_03165: tRNA-Gln [K14223]
  ELD05_04805: tRNA-Gln [K14223]
  ELD05_04810: tRNA-Glu [K14224]
  ELD05_05200: tRNA-Glu [K14224]
  ELD05_13640: tRNA-Glu [K14224]
  ELD05_05025: tRNA-Gly [K14225]
  ELD05_08055: tRNA-Gly [K14225]
  ELD05_10375: tRNA-Gly [K14225]
  ELD05_03160: tRNA-His [K14226]
  ELD05_01415: tRNA-Ile [K14227]
  ELD05_04875: tRNA-Ile [K14227]
  ELD05_02185: tRNA-Leu [K14228]
  ELD05_04070: tRNA-Leu [K14228]
  ELD05_05125: tRNA-Leu [K14228]
  ELD05_05185: tRNA-Leu [K14228]
  ELD05_05225: tRNA-Leu [K14228]
  ELD05_03190: tRNA-Lys [K14229]
  ELD05_12260: tRNA-Lys [K14229]
  ELD05_13645: tRNA-Lys [K14229]
  ELD05_04130: tRNA-Met [K14230]
  ELD05_05190: tRNA-Met [K14230]
  ELD05_05195: tRNA-Met [K14230]
  ELD05_10380: tRNA-Phe [K14231]
  ELD05_07600: tRNA-Pro [K14232]
  ELD05_10435: tRNA-Pro [K14232]
  ELD05_12275: tRNA-Pro [K14232]
  ELD05_01565: tRNA-Ser [K14233]
  ELD05_03090: tRNA-Ser [K14233]
  ELD05_05000: tRNA-Ser [K14233]
  ELD05_11050: tRNA-Ser [K14233]
  ELD05_05030: tRNA-Thr [K14234]
  ELD05_05690: tRNA-Thr [K14234]
  ELD05_12265: tRNA-Thr [K14234]
  ELD05_04045: tRNA-Trp [K14235]
  ELD05_12270: tRNA-Tyr [K14236]
  ELD05_07490: tRNA-Val [K14237]
  ELD05_10390: tRNA-Val [K14237]
